One subsystem of Vibrio-natriegens-ATCC_14048-LB (27410/27410-2020-group-project-group-7_vibrio-natriegens), a genome-scale metabolic model of Vibrio natriegens NBRC 15636 = ATCC 14048 = DSM 759: 16 reactions and 20 genes.
The model file names no subsystems; reactions are grouped by the subsystem or pathway that their identifiers have in BiGG, VMH, KEGG or MetaCyc, so a group may be only a fragment of its pathway.

- Allantoin + H2O -> Allantoate + H+ in the cytosol. Allantoinase (EC 3.5.2.5), encoded by WP_020333203.1.
- ATP + CO2 + Ammonium <-> ADP + Carbamoyl phosphate + 2 H+ in the cytosol. Carbamate kinase (EC 2.7.2.2), encoded by WP_020336084.1.
- Cyanate + 3 H+ + Bicarbonate -> 2 CO2 + Ammonium in the cytosol. Cyanate aminohydrolase (EC 4.2.1.104), no gene assigned.
- CO2 + 5,10-Methylenetetrahydrofolate + Nicotinamide adenine dinucleotide - reduced + Ammonium -> Glycine + Nicotinamide adenine dinucleotide + 5,6,7,8-Tetrahydrofolate in the cytosol. GLYCL 2 (EC 2.1.2.10), encoded by WP_020334943.1.
- H+ + Nitrous oxide + Nicotinamide adenine dinucleotide - reduced -> H2O + Nicotinamide adenine dinucleotide + Nitrogen in the cytosol. Nitrous oxide reductase (nadh) (EC 1.7.99.6), encoded by WP_020332976.1.
- 16 ATP + 16 H2O + 4 Ferredoxin (reduced form 4:2) + Nitrogen -> 16 ADP + 6 H+ + H2 + 2 Ammonium + 16 Phosphate + 4 Ferredoxin (oxidized form 4:2) in the cytosol. Nitrogenase, encoded by WP_014234004.1 and WP_014234010.1 and WP_020333808.1 and WP_020333811.1 and WP_020333813.1 and WP_020333833.1 and WP_086027209.1.
- Ubiquinol-8 [cytosol] + Nitrate [periplasm] -> Ubiquinone-8 [cytosol] + H2O [periplasm] + Nitrite [periplasm]. Nitrate reductase (Ubiquinol-8), encoded by (WP_014233790.1 and WP_014233791.1 and WP_020334163.1) or (WP_014233790.1 and WP_014233791.1 and WP_020333424.1 and WP_020333425.1 and WP_020334163.1).
- 3 Ubiquinol-8 [cytosol] + 2 H+ [periplasm] + Nitrite [periplasm] -> 3 Ubiquinone-8 [cytosol] + 2 H2O [periplasm] + Ammonium [periplasm]. Nitrite Reductase (Ubiquinole-8, periplasm), encoded by WP_020335603.1.
- 3 Menaquinol 8 [cytosol] + 2 H+ [periplasm] + Nitrite [periplasm] -> 3 Menaquinone 8 [cytosol] + 2 H2O [periplasm] + Ammonium [periplasm]. Nitrite Reductase (Menaquinole-8, periplasm), encoded by WP_020335603.1.
- Menaquinol 8 [cytosol] + Nitrate [periplasm] -> Menaquinone 8 [cytosol] + H2O [periplasm] + Nitrite [periplasm]. Nitrate reductase (Menaquinol-8) (periplasm) (EC 1.7.99.4), encoded by WP_014233790.1 and WP_014233791.1 and WP_020334163.1.
- Nicotinamide adenine dinucleotide - reduced + 2 Nitric oxide + 2 O2 -> H+ + Nicotinamide adenine dinucleotide + 2 Nitrate in the cytosol. Nitric oxide dioxygenase (EC 1.14.12.17), encoded by WP_020336181.1.
- 2 H+ + Nitrate + 2 Reduced ferredoxin -> H2O + Nitrite + 2 Oxidized ferredoxin in the cytosol. Ferredoxin-nitrate reductase (EC 1.7.7.2), encoded by WP_020333807.1.
- 4 H+ [cytosol] + Nitrate [cytosol] + 2 Ferrocytochrome C [cytosol] -> H2O [cytosol] + Nitrite [cytosol] + 2 H+ [periplasm] + 2 Ferricytochrome c [cytosol]. Nitrate reductase (Cytochrome c) periplasmic, no gene assigned.
- Nicotinamide adenine dinucleotide phosphate - reduced + 2 Nitric oxide + 2 O2 -> H+ + Nicotinamide adenine dinucleotide phosphate + 2 Nitrate in the cytosol. Nitric oxide dioxygenase (EC 1.14.12.17), encoded by WP_020336181.1.
- H2O + O2 + Tyramine -> 4-Hydroxyphenylacetaldehyde + Hydrogen peroxide + Ammonium in the periplasm. Tyramine:oxygen oxidoreductase(deaminating)(flavin-containing) (periplasm) (EC 1.4.99.4), no gene assigned.
- 2 H+ + H2O + (-)-Ureidoglycolate -> CO2 + Glyoxylate + 2 Ammonium in the cytosol. Ureidoglycolate hydrolase (EC 3.5.3.19), encoded by WP_020333207.1.

Subsystem: Nitrogen metabolism